Chloroalkane and chloroalkene degradation - Devosia polycyclovorans
KEGG pathway dpv00625
Organism: Devosia polycyclovorans (Prokaryotes > Bacteria > Alphaproteobacteria > Devosia)
The steps and any description are KEGG's general ones. This genome's genes are matched to them by orthology.
Class: Metabolism > Xenobiotics biodegradation and metabolism

## Reactions
  Chloroacetaldehyde => Chloroacetic acid. Chloroacetaldehyde + NAD+ + H2O <=> Chloroacetic acid + NADH + H+ (R05286, EC 1.2.1.3). Catalysed by aldehyde dehydrogenase (NAD+): ACE4RL_17725.
  trans-3-Chloro-2-propene-1-ol => trans-3-Chloroallyl aldehyde. trans-3-Chloro-2-propene-1-ol + NAD+ <=> trans-3-Chloroallyl aldehyde + NADH + H+ (R05233, EC 1.1.1.1). Catalysed by S-(hydroxymethyl)glutathione dehydrogenase / alcohol dehydrogenase: ACE4RL_10660.
  trans-3-Chloroallyl aldehyde => trans-3-Chloroacrylic acid. trans-3-Chloroallyl aldehyde + H2O <=> trans-3-Chloroacrylic acid + 2 H+ (R05237, EC 1.2.1.3). Catalysed by aldehyde dehydrogenase (NAD+): ACE4RL_17725.
  cis-3-Chloro-2-propene-1-ol => cis-3-Chloroallyl aldehyde. cis-3-Chloro-2-propene-1-ol + NAD+ <=> cis-3-Chloroallyl aldehyde + NADH + H+ (R05234, EC 1.1.1.1). Catalysed by S-(hydroxymethyl)glutathione dehydrogenase / alcohol dehydrogenase: ACE4RL_10660.
  cis-3-Chloroallyl aldehyde => cis-3-Chloroacrylic acid. cis-3-Chloroallyl aldehyde + H2O <=> cis-3-Chloroacrylic acid + 2 H+ (R05238, EC 1.2.1.3). Catalysed by aldehyde dehydrogenase (NAD+): ACE4RL_17725.
